Organism: Dickeya dadantii 3937. Proteins placed by automatic annotation (unreviewed entries).

Member: galactokinase (EC 2.7.1.6). Genes: galK (Dda3937_03996, E0SFR1)
  alpha-D-galactose + ATP = alpha-D-galactose 1-phosphate + ADP + H(+) [RHEA:13553]
Member: UDP-glucose--hexose-1-phosphate uridylyltransferase (EC 2.7.7.12). Genes: galT (Dda3937_03997, E0SFR2)
  alpha-D-galactose 1-phosphate + UDP-alpha-D-glucose = alpha-D-glucose 1-phosphate + UDP-alpha-D-galactose [RHEA:13989]
Member: UDP-glucose 4-epimerase (EC 5.1.3.2). Genes: galE (Dda3937_03998, E0SFR3)
  UDP-alpha-D-glucose = UDP-alpha-D-galactose [RHEA:22168]

Pathway: galactose metabolism (carbohydrate metabolism) in Dickeya dadantii 3937.
